Potri.015G138200 targets
Populus trichocarpa, PlantRegMap

Method: promoter motif matches that lie in conserved elements or pass the FunTFBS conservation filter

Targets with a functional binding site (FunTFBS) (150):
Potri.008G172500, Potri.006G184900, Potri.014G192100, Potri.T063000, Potri.003G215100, Potri.004G196600, Potri.003G161000, Potri.002G188800, Potri.002G182400, Potri.002G240700, Potri.008G038900, Potri.014G031100, Potri.010G222800, Potri.007G110700, Potri.001G350600, Potri.017G116100, Potri.010G247300, Potri.016G055100, Potri.008G187900, Potri.005G230500, Potri.006G240600, Potri.009G135300, Potri.001G032900, Potri.001G057100, Potri.008G164400,
Potri.005G078700, Potri.014G135900, Potri.005G024200, Potri.001G066700, Potri.003G163200, Potri.009G143100, Potri.011G052900, Potri.008G113800, Potri.013G038000, Potri.014G125600, Potri.006G056000, Potri.004G044300, Potri.018G025500, Potri.010G134800, Potri.001G004600, Potri.014G053500, Potri.006G045700, Potri.001G066800, Potri.003G136100, Potri.013G057200, Potri.002G213100, Potri.011G118900, Potri.010G001100, Potri.009G135200, Potri.009G093900,
Potri.008G156600, Potri.001G216300, Potri.001G081400, Potri.010G091800, Potri.001G404400, Potri.006G095300, Potri.006G107200, Potri.010G147700, Potri.007G123100, Potri.015G011400, Potri.008G064500, Potri.001G406600, Potri.001G204000, Potri.009G080200, Potri.019G035100, Potri.017G118900, Potri.001G031800, Potri.010G078400, Potri.015G101600, Potri.015G046900, Potri.002G166300, Potri.009G117300, Potri.001G407200, Potri.011G076300, Potri.004G156000,
Potri.001G265500, Potri.006G055900, Potri.003G107500, Potri.008G151100, Potri.010G032300, Potri.003G193800, Potri.012G103200, Potri.016G115200, Potri.001G337700, Potri.001G073900, Potri.010G246300, Potri.019G079500, Potri.014G174800, Potri.014G070800, Potri.011G092500, Potri.004G098600, Potri.009G027200, Potri.009G095000, Potri.001G400400, Potri.007G090900, Potri.014G159000, Potri.001G263900, Potri.014G031300, Potri.001G069300, Potri.010G225700,
Potri.008G167200, Potri.001G293100, Potri.001G252600, Potri.014G024200, Potri.002G071100, Potri.001G031400, Potri.007G107800, Potri.006G164600, Potri.009G020400, Potri.008G161100, Potri.007G026300, Potri.002G066000, Potri.010G162000, Potri.013G106000, Potri.002G052800, Potri.006G055800, Potri.001G029500, Potri.006G207300, Potri.009G045000, Potri.005G166500, Potri.005G233300, Potri.002G212000, Potri.006G061700, Potri.005G040600, Potri.006G057200,
Potri.001G054300, Potri.005G090300, Potri.014G095500, Potri.014G106000, Potri.016G091000, Potri.008G125700, Potri.005G232300, Potri.004G143400, Potri.013G159000, Potri.013G077500, Potri.018G144700, Potri.005G227900, Potri.002G093500, Potri.019G071200, Potri.010G215000, Potri.014G168800, Potri.008G062700, Potri.006G024100, Potri.002G039100, Potri.015G046600, Potri.013G132400, Potri.019G033300, Potri.001G343800, Potri.013G028700, Potri.001G197500

Targets with a motif in a conserved element (310):
Potri.008G060700, Potri.008G207400, Potri.002G211300, Potri.014G168100, Potri.004G192800, Potri.002G104100, Potri.012G058400, Potri.008G203400, Potri.001G079200, Potri.006G271400, Potri.009G016600, Potri.014G170600, Potri.003G047700, Potri.018G099900, Potri.002G117700, Potri.013G129900, Potri.018G048700, Potri.010G126000, Potri.003G179800, Potri.005G181200, Potri.006G127400, Potri.003G073900, Potri.018G149100, Potri.009G089000, Potri.013G130100,
Potri.006G261200, Potri.005G144900, Potri.010G109900, Potri.006G180500, Potri.005G175800, Potri.001G244400, Potri.010G178400, Potri.010G164400, Potri.006G213100, Potri.008G210300, Potri.005G097800, Potri.007G061100, Potri.001G268500, Potri.006G117100, Potri.004G056900, Potri.006G246900, Potri.009G013900, Potri.013G138000, Potri.013G143300, Potri.006G235000, Potri.008G129100, Potri.009G092300, Potri.005G218200, Potri.008G059200, Potri.008G172400,
Potri.001G416300, Potri.005G169200, Potri.006G114900, Potri.006G246400, Potri.003G039600, Potri.T152800, Potri.010G199600, Potri.014G086500, Potri.008G070900, Potri.005G021700, Potri.006G238900, Potri.002G080000, Potri.015G101900, Potri.015G054300, Potri.001G135300, Potri.008G025800, Potri.005G154800, Potri.017G092400, Potri.010G209900, Potri.012G082900, Potri.013G011800, Potri.011G065900, Potri.013G027100, Potri.009G122200, Potri.013G118000,
Potri.009G128100, Potri.011G071500, Potri.014G015300, Potri.011G065600, Potri.006G142500, Potri.013G137800, Potri.007G050300, Potri.011G131900, Potri.007G021500, Potri.T134300, Potri.019G049200, Potri.001G062000, Potri.009G038300, Potri.019G058200, Potri.005G049800, Potri.001G119800, Potri.005G194200, Potri.002G030500, Potri.001G190800, Potri.011G074800, Potri.012G091500, Potri.002G160900, Potri.014G114300, Potri.008G119800, Potri.004G170800,
Potri.005G128800, Potri.010G100700, Potri.008G208800, Potri.004G097800, Potri.002G119200, Potri.005G196300, Potri.010G044100, Potri.009G124600, Potri.004G161400, Potri.013G114000, Potri.008G176900, Potri.008G009800, Potri.006G188900, Potri.008G074300, Potri.016G086300, Potri.001G424600, Potri.010G126700, Potri.013G057500, Potri.001G442900, Potri.005G128900, Potri.008G219800, Potri.001G400100, Potri.001G042000, Potri.008G169500, Potri.009G016500,
Potri.001G276200, Potri.006G254000, Potri.017G026500, Potri.004G117100, Potri.001G386800, Potri.013G025800, Potri.012G128400, Potri.011G075000, Potri.006G267700, Potri.006G035300, Potri.015G062200, Potri.005G154600, Potri.013G019100, Potri.015G017500, Potri.001G185800, Potri.016G013900, Potri.006G233800, Potri.002G149300, Potri.003G084500, Potri.005G055300, Potri.016G033100, Potri.016G106900, Potri.006G079600, Potri.004G175400, Potri.004G038000,
Potri.009G128400, Potri.019G001800, Potri.015G091100, Potri.009G106100, Potri.010G129200, Potri.006G041100, Potri.015G002200, Potri.005G214800, Potri.014G159300, Potri.014G125400, Potri.001G096300, Potri.009G137400, Potri.004G003100, Potri.015G057900, Potri.008G173200, Potri.010G169300, Potri.012G081300, Potri.004G180700, Potri.001G326000, Potri.010G058200, Potri.001G216000, Potri.014G151900, Potri.009G035300, Potri.010G108200, Potri.010G171100,
Potri.004G048900, Potri.008G157800, Potri.011G074900, Potri.010G045300, Potri.011G056900, Potri.016G105000, Potri.016G108900, Potri.004G051000, Potri.014G051700, Potri.009G007900, Potri.002G152200, Potri.014G091200, Potri.010G113300, Potri.005G152800, Potri.019G084500, Potri.002G066600, Potri.005G241500, Potri.015G056400, Potri.T071300, Potri.006G085300, Potri.010G238400, Potri.018G018200, Potri.013G060200, Potri.001G096200, Potri.010G129600,
Potri.015G071800, Potri.004G177100, Potri.008G158100, Potri.011G137500, Potri.002G087000, Potri.012G091300, Potri.008G085500, Potri.001G113000, Potri.003G012700, Potri.006G021200, Potri.001G326300, Potri.005G159400, Potri.002G050100, Potri.015G064100, Potri.005G174000, Potri.002G173500, Potri.005G138100, Potri.007G066700, Potri.019G087700, Potri.011G163700, Potri.010G186600, Potri.015G136800, Potri.001G037100, Potri.010G242800, Potri.001G063100,
Potri.T137100, Potri.012G080200, Potri.001G275800, Potri.017G116200, Potri.015G077100, Potri.003G077800, Potri.015G128400, Potri.010G204000, Potri.009G130100, Potri.T074400, Potri.008G086100, Potri.011G112400, Potri.017G110100, Potri.012G066600, Potri.013G116600, Potri.001G285800, Potri.004G180600, Potri.013G014900, Potri.019G080000, Potri.014G092700, Potri.001G158100, Potri.013G004100, Potri.014G094200, Potri.002G116600, Potri.006G037900,
Potri.002G035200, Potri.013G061600, Potri.003G100100, Potri.006G069600, Potri.016G079700, Potri.006G108200, Potri.008G152800, Potri.002G137000, Potri.008G214500, Potri.002G043500, Potri.015G068600, Potri.006G247300, Potri.003G091800, Potri.015G015700, Potri.006G173600, Potri.003G037400, Potri.009G036700, Potri.002G247500, Potri.006G262900, Potri.018G102800, Potri.008G086200, Potri.019G087000, Potri.014G104900, Potri.004G227400, Potri.004G125300,
Potri.012G035200, Potri.018G021900, Potri.018G016400, Potri.015G087800, Potri.009G061900, Potri.008G217900, Potri.002G162200, Potri.016G038000, Potri.009G140000, Potri.009G115300, Potri.006G046000, Potri.005G259300, Potri.006G131100, Potri.009G008600, Potri.008G188200, Potri.001G255700, Potri.008G005100, Potri.012G073600, Potri.008G188400, Potri.006G135600, Potri.002G257800, Potri.008G062200, Potri.011G094400, Potri.001G029600, Potri.003G157100,
Potri.003G049000, Potri.009G123300, Potri.006G059900, Potri.T060800, Potri.010G163800, Potri.019G056200, Potri.013G058700, Potri.015G143000, Potri.010G118000, Potri.009G092900
